Phosphonate and phosphinate metabolism - Erwinia sorbitola
KEGG pathway erwi00440
Organism: Erwinia sorbitola (Prokaryotes > Bacteria > Enterobacteria > Erwinia)
The steps and any description are KEGG's general ones. This genome's genes are matched to them by orthology.
Class: Metabolism > Metabolism of other amino acids

Natural products containing carbon-phosphorous bonds, so-called C-P compounds, are derivatives of phosphonate and phosphinate with substitution of alkyl group for hydrogen of phosphorus-hydrogen bonds. C-P compounds have been found in many organisms, but only protists and bacteria, mostly Actinobacteria, have biosynthetic capacity. A common reaction in the biosynthetic pathway is C-P bond forming reaction from phosphoenolpyruvate (PEP) to phosphonopyruvate (PnPy) catalyzed by PEP phosphomutase. 2-Aminoethylphosphonate (AEP) is the most abundant C-P compound in the natural world. AEP derivatives include phosphonoprotein, phosphonoglycan, and phosphonolipid. Other known C-P compounds are bioactive substances used in medicine (antibiotics) and agriculture (herbicide) such as fosfomycin, FR-33289, rhizocticin, and bialaphos.

Reactions:
Methylphosphonate => alpha-D-Ribose 1-methylphosphonate 5-triphosphate. ATP + Methylphosphonate <=> alpha-D-Ribose 1-methylphosphonate 5-triphosphate + Adenine (R10185, EC 2.7.8.37). Catalysed by alpha-D-ribose 1-methylphosphonate 5-triphosphate synthase subunit PhnL: phnL (GN242_12270); alpha-D-ribose 1-methylphosphonate 5-triphosphate synthase subunit PhnI: GN242_12285; alpha-D-ribose 1-methylphosphonate 5-triphosphate synthase subunit PhnH: phnH (GN242_12290); alpha-D-ribose 1-methylphosphonate 5-triphosphate synthase subunit PhnG: phnG (GN242_12295).
alpha-D-Ribose 1-methylphosphonate 5-triphosphate => alpha-D-Ribose 1-methylphosphonate 5-phosphate. alpha-D-Ribose 1-methylphosphonate 5-triphosphate + H2O <=> alpha-D-Ribose 1-methylphosphonate 5-phosphate + Diphosphate (R10186, EC 3.6.1.63). Catalysed by alpha-D-ribose 1-methylphosphonate 5-triphosphate diphosphatase: phnM (GN242_12265).
alpha-D-Ribose 1-methylphosphonate 5-phosphate => Methane + alpha-D-Ribose 1,2-cyclic phosphate 5-phosphate. alpha-D-Ribose 1-methylphosphonate 5-phosphate + S-Adenosyl-L-methionine + Reduced acceptor <=> alpha-D-Ribose 1,2-cyclic phosphate 5-phosphate + Methane + L-Methionine + 5'-Deoxyadenosine + Acceptor (R10204, EC 4.7.1.1). Catalysed by alpha-D-ribose 1-methylphosphonate 5-phosphate C-P lyase: GN242_12280.
N-Trimethyl-2-aminoethylphosphonate => CMP-N-trimethyl-2-aminoethylphosphonate. CTP + N-Trimethyl-2-aminoethylphosphonate <=> Diphosphate + CMP-N-trimethyl-2-aminoethylphosphonate (R02590, EC 2.7.7.15). Catalysed by choline-phosphate cytidylyltransferase: GN242_15450.
